Organism: Cardamine hirsuta
Source: MapMan bin assignment (PLAZA 5.0)

Genes assigned to this bin (2):
- CARHR188530
- CARHR188540

MapMan bin: Phytohormone action > gibberellin > modification and degradation > gibberellin modification enzyme (ELA)
Identifier: 11.6.3.1
Parent bin: Phytohormone action > gibberellin > modification and degradation
